Organism: Sphingomonas oleivorans. Proteins placed by automatic annotation (unreviewed entries).

Sub-pathway: UDP from UMP (UMPK route)
Step 1 of 1: UMP kinase (EC 2.7.4.22). Genes: pyrH (CLG96_09305, A0A2T5FYT3)
  UMP + ATP = UDP + ADP [RHEA:24400]

Sub-pathway: CTP from UDP
Step 2 of 2: CTP synthase (glutamine hydrolyzing) (EC 6.3.4.2). Genes: pyrG (CLG96_12020, A0A2T5FVT7)
  UTP + L-glutamine + ATP + H2O = CTP + L-glutamate + ADP + phosphate + 2 H(+) [RHEA:26426]
  L-glutamine + H2O = L-glutamate + NH4(+) [RHEA:15889]
  UTP + NH4(+) + ATP = CTP + ADP + phosphate + 2 H(+) [RHEA:16597]

Pathway: CTP biosynthesis via de novo pathway (pyrimidine metabolism) in Sphingomonas oleivorans.
